One subsystem of AGORA2 Odoribacter laneus YIT 12061, a genome-scale metabolic model of Odoribacter laneus YIT 12061, version 2.01: 112 reactions and 18 genes.
Reactions are grouped by the subsystem they have in other AGORA2 strains.

1. enoyl-[acyl-carrier-protein] reductase (NADH) (n-C10:0), EC 1.3.1.9
   H+ + NADH + trans-Dec-2-enoyl-[acyl-carrier protein] => Decanoyl-ACP (n-C10:0ACP) + NAD+  (cytoplasm)
   Genes: g.27487.CDS.1951

2. 3-oxoacyl-[acyl-carrier-protein] synthase (n-C12:0), EC 2.3.1.41
   Decanoyl-ACP (n-C10:0ACP) + H+ + Malonyl-[acyl-carrier protein] => 3-Oxododecanoyl-[acyl-carrier protein] + acyl carrier protein + CO2  (cytoplasm)
   Genes: (g.27487.CDS.3205 or g.27487.CDS.283 or g.27487.CDS.2932 or g.27487.CDS.2507) and g.27487.CDS.2035

3. 3-oxoacyl-[acyl-carrier-protein] reductase (n-C12:0), EC 1.1.1.100
   3-Oxododecanoyl-[acyl-carrier protein] + H+ + NADPH <=> (R)-3-Hydroxydodecanoyl-[acyl-carrier protein] + NADP+  (cytoplasm)
   Genes: g.27487.CDS.36 or g.27487.CDS.101 or g.27487.CDS.3074 or g.27487.CDS.1432 or g.27487.CDS.1702

4. Fatty-acyl-ACP synthase (n-C14:0ACP), reversed
   acyl carrier protein + CO2 + H2O + Myristoyl-ACP (n-C14:0ACP) + 2 NADP+ => Dodecanoyl-ACP (n-C12:0ACP) + 3 H+ + Malonyl-[acyl-carrier protein] + 2 NADPH  (cytoplasm)

5. 3-oxoacyl-[acyl-carrier-protein] synthase (n-C14:0), EC 2.3.1.41
   Dodecanoyl-ACP (n-C12:0ACP) + H+ + Malonyl-[acyl-carrier protein] => 3-Oxotetradecanoyl-[acyl-carrier protein] + acyl carrier protein + CO2  (cytoplasm)
   Genes: g.27487.CDS.2035 and (g.27487.CDS.3205 or g.27487.CDS.283 or g.27487.CDS.2507 or g.27487.CDS.2932)

6. 3-oxoacyl-[acyl-carrier-protein] reductase (n-C14:0), EC 1.1.1.100
   3-Oxotetradecanoyl-[acyl-carrier protein] + H+ + NADPH <=> (R)-3-Hydroxytetradecanoyl-[acyl-carrier protein] + NADP+  (cytoplasm)
   Genes: g.27487.CDS.36 or g.27487.CDS.3074 or g.27487.CDS.101 or g.27487.CDS.1432 or g.27487.CDS.1702

7. 3-oxoacyl-[acyl-carrier-protein] synthase (n-C10:0), EC 2.3.1.41
   H+ + Malonyl-[acyl-carrier protein] + Octanoyl-ACP (n-C8:0ACP) => 3-Oxodecanoyl-[acyl-carrier protein] + acyl carrier protein + CO2  (cytoplasm)
   Genes: (g.27487.CDS.283 or g.27487.CDS.3205 or g.27487.CDS.2507 or g.27487.CDS.2932) and g.27487.CDS.2035

8. 3-oxoacyl-[acyl-carrier-protein] reductase (n-C10:0), EC 1.1.1.100
   3-Oxodecanoyl-[acyl-carrier protein] + H+ + NADPH <=> (R)-3-Hydroxydecanoyl-[acyl-carrier protein] + NADP+  (cytoplasm)
   Genes: g.27487.CDS.101 or g.27487.CDS.3074 or g.27487.CDS.1432 or g.27487.CDS.36 or g.27487.CDS.1702

9. 10-methyl-undecanoyl-ACPmalonyl-[acyl-carrier-protein] C-acyltransferase (decarboxylating), EC 2.3.1.41
   10-methyl-undecanoyl-ACP + H+ + Malonyl-[acyl-carrier protein] => 12-methyl-3-oxo-tridecanoyl-ACP + acyl carrier protein + CO2  (cytoplasm)
   Genes: g.27487.CDS.2035 and (g.27487.CDS.2932 or g.27487.CDS.2507 or g.27487.CDS.283 or g.27487.CDS.3205)

10. 12-methyl-3-oxo-tridecanoyl-ACPNADP+ oxidoreductase, EC 1.1.1.100
   12-methyl-3-oxo-tridecanoyl-ACP + H+ + NADPH <=> 12-methyl-3-hydroxy-tridecanoyl-ACP + NADP+  (cytoplasm)
   Genes: g.27487.CDS.101 or g.27487.CDS.3074 or g.27487.CDS.1432 or g.27487.CDS.36 or g.27487.CDS.1702

11. 10-methyl-dodecanoyl-ACPmalonyl-[acyl-carrier-protein] C-acyltransferase (decarboxylating), EC 2.3.1.41
   10-methyl-dodecanoyl-ACP + H+ + Malonyl-[acyl-carrier protein] => 12-methyl-3-oxo-tetra-decanoyl-ACP + acyl carrier protein + CO2  (cytoplasm)
   Genes: (g.27487.CDS.2507 or g.27487.CDS.2932 or g.27487.CDS.283 or g.27487.CDS.3205) and g.27487.CDS.2035

12. 12-methyl-3-oxo-tetra-decanoyl-ACPNADP+ oxidoreductase, EC 1.1.1.100
   12-methyl-3-oxo-tetra-decanoyl-ACP + H+ + NADPH <=> 12-methyl-3-hydroxy-tetra-decanoyl-ACP + NADP+  (cytoplasm)
   Genes: g.27487.CDS.36 or g.27487.CDS.1432 or g.27487.CDS.3074 or g.27487.CDS.101 or g.27487.CDS.1702

13. 12-methyl-3-hydroxy-tetra-decanoyl-ACP hydro-lyase, EC 4.2.1.59
   12-methyl-3-hydroxy-tetra-decanoyl-ACP => 12-methyl-trans-tetra-dec-2-enoyl-ACP + H2O  (cytoplasm)

14. 12-methyl-trans-tetra-dec-2-enoyl-ACPNAD+ oxidoreductase (A-specific), EC 1.3.1.9
   12-methyl-trans-tetra-dec-2-enoyl-ACP + H+ + NADH => 12-methyl-tetra-decanoyl-ACP + NAD+  (cytoplasm)
   Genes: g.27487.CDS.1951

15. 12-methyl-tetra-decanoyl-ACPmalonyl-[acyl-carrier-protein] C-acyltransferase (decarboxylating), EC 2.3.1.41
   12-methyl-tetra-decanoyl-ACP + H+ + Malonyl-[acyl-carrier protein] => 14-methyl-3-oxo-hexa-decanoyl-ACP + acyl carrier protein + CO2  (cytoplasm)
   Genes: (g.27487.CDS.283 or g.27487.CDS.3205 or g.27487.CDS.2932 or g.27487.CDS.2507) and g.27487.CDS.2035

16. 14-methyl-3-oxo-hexa-decanoyl-ACPNADP+ oxidoreductase, EC 1.1.1.100
   14-methyl-3-oxo-hexa-decanoyl-ACP + H+ + NADPH <=> 14-methyl-3-hydroxy-hexa-decanoyl-ACP + NADP+  (cytoplasm)
   Genes: g.27487.CDS.1702 or g.27487.CDS.36 or g.27487.CDS.101 or g.27487.CDS.3074 or g.27487.CDS.1432

17. 14-methyl-3-hydroxy-hexa-decanoyl-ACP hydro-lyase, EC 4.2.1.59
   14-methyl-3-hydroxy-hexa-decanoyl-ACP => 14-methyl-trans-hexa-dec-2-enoyl-ACP + H2O  (cytoplasm)

18. 14-methyl-trans-hexa-dec-2-enoyl-ACPNAD+ oxidoreductase (A-specific), EC 1.3.1.9
   14-methyl-trans-hexa-dec-2-enoyl-ACP + H+ + NADH => 14-methyl-hexa-decanoyl-ACP + NAD+  (cytoplasm)
   Genes: g.27487.CDS.1951

19. 11-methyl-dodecanoyl-ACPmalonyl-[acyl-carrier-protein] C-acyltransferase (decarboxylating), EC 2.3.1.41
   11-methyl-dodecanoyl-ACP + H+ + Malonyl-[acyl-carrier protein] => 13-methyl-3-oxo-tetra-decanoyl-ACP + acyl carrier protein + CO2  (cytoplasm)
   Genes: g.27487.CDS.2035 and (g.27487.CDS.283 or g.27487.CDS.3205 or g.27487.CDS.2932 or g.27487.CDS.2507)

20. 13-methyl-3-oxo-tetra-decanoyl-ACPNADP+ oxidoreductase, EC 1.1.1.100
   13-methyl-3-oxo-tetra-decanoyl-ACP + H+ + NADPH <=> 13-methyl-3-hydroxy-tetra-decanoyl-ACP + NADP+  (cytoplasm)
   Genes: g.27487.CDS.36 or g.27487.CDS.3074 or g.27487.CDS.101 or g.27487.CDS.1432 or g.27487.CDS.1702

21. 13-methyl-3-hydroxy-tetra-decanoyl-ACP hydro-lyase, EC 4.2.1.59
   13-methyl-3-hydroxy-tetra-decanoyl-ACP => 13-methyl-trans-tetra-dec-2-enoyl-ACP + H2O  (cytoplasm)

22. 13-methyl-trans-tetra-dec-2-enoyl-ACPNAD+ oxidoreductase (A-specific), EC 1.3.1.9
   13-methyl-trans-tetra-dec-2-enoyl-ACP + H+ + NADH => 13-methyl-tetra-decanoyl-ACP + NAD+  (cytoplasm)
   Genes: g.27487.CDS.1951

23. 13-methyl-tetra-decanoyl-ACPmalonyl-[acyl-carrier-protein] C-acyltransferase (decarboxylating), EC 2.3.1.41
   13-methyl-tetra-decanoyl-ACP + H+ + Malonyl-[acyl-carrier protein] => 15-methyl-3-oxo-hexa-decanoyl-ACP + acyl carrier protein + CO2  (cytoplasm)
   Genes: g.27487.CDS.2035 and (g.27487.CDS.283 or g.27487.CDS.3205 or g.27487.CDS.2932 or g.27487.CDS.2507)

24. 15-methyl-3-oxo-hexa-decanoyl-ACPNADP+ oxidoreductase, EC 1.1.1.100
   15-methyl-3-oxo-hexa-decanoyl-ACP + H+ + NADPH <=> 15-methyl-3-hydroxy-hexa-decanoyl-ACP + NADP+  (cytoplasm)
   Genes: g.27487.CDS.1702 or g.27487.CDS.36 or g.27487.CDS.3074 or g.27487.CDS.101 or g.27487.CDS.1432

25. 15-methyl-3-hydroxy-hexa-decanoyl-ACP hydro-lyase, EC 4.2.1.59
   15-methyl-3-hydroxy-hexa-decanoyl-ACP => 15-methyl-trans-hexa-dec-2-enoyl-ACP + H2O  (cytoplasm)

26. 15-methyl-trans-hexa-dec-2-enoyl-ACPNAD+ oxidoreductase (A-specific), EC 1.3.1.9
   15-methyl-trans-hexa-dec-2-enoyl-ACP + H+ + NADH => 15-methyl-hexa-decanoyl-ACP + NAD+  (cytoplasm)
   Genes: g.27487.CDS.1951

27. 12-methyl-tridecanoyl-ACPmalonyl-[acyl-carrier-protein] C-acyltransferase (decarboxylating), EC 2.3.1.41
   12-methyl-tridecanoyl-ACP + H+ + Malonyl-[acyl-carrier protein] => 14-methyl-3-oxo-pentadecanoyl-ACP + acyl carrier protein + CO2  (cytoplasm)
   Genes: g.27487.CDS.2035 and (g.27487.CDS.2932 or g.27487.CDS.2507 or g.27487.CDS.3205 or g.27487.CDS.283)

28. 14-methyl-3-oxo-pentadecanoyl-ACPNADP+ oxidoreductase, EC 1.1.1.100
   14-methyl-3-oxo-pentadecanoyl-ACP + H+ + NADPH <=> 14-methyl-3-hydroxy-pentadecanoyl-ACP + NADP+  (cytoplasm)
   Genes: g.27487.CDS.3074 or g.27487.CDS.101 or g.27487.CDS.1432 or g.27487.CDS.36 or g.27487.CDS.1702

29. 3-oxoacyl-[acyl-carrier-protein] synthase (n-C16:0), EC 2.3.1.41
   H+ + Malonyl-[acyl-carrier protein] + Myristoyl-ACP (n-C14:0ACP) => 3-Oxohexadecanoyl-[acyl-carrier protein] + acyl carrier protein + CO2  (cytoplasm)
   Genes: (g.27487.CDS.2507 or g.27487.CDS.2932 or g.27487.CDS.3205 or g.27487.CDS.283) and g.27487.CDS.2035

30. 3-oxoacyl-[acyl-carrier-protein] reductase (n-C16:0), EC 1.1.1.100
   3-Oxohexadecanoyl-[acyl-carrier protein] + H+ + NADPH <=> R-3-hydroxypalmitoyl-[acyl-carrier protein] + NADP+  (cytoplasm)
   Genes: g.27487.CDS.36 or g.27487.CDS.1432 or g.27487.CDS.101 or g.27487.CDS.3074 or g.27487.CDS.1702

31. 3-oxoacyl-[acyl-carrier-protein] synthase (n-C18:0), EC 2.3.1.41
   H+ + Malonyl-[acyl-carrier protein] + Palmitoyl-ACP (n-C16:0ACP) => 3-Oxooctadecanoyl-[acyl-carrier protein] + acyl carrier protein + CO2  (cytoplasm)
   Genes: (g.27487.CDS.3205 or g.27487.CDS.283 or g.27487.CDS.2507 or g.27487.CDS.2932) and g.27487.CDS.2035

32. 3-oxoacyl-[acyl-carrier-protein] reductase (n-C18:0), EC 1.1.1.100
   3-Oxooctadecanoyl-[acyl-carrier protein] + H+ + NADPH <=> (R)-3-Hydroxyoctadecanoyl-[acyl-carrier protein] + NADP+  (cytoplasm)
   Genes: g.27487.CDS.3074 or g.27487.CDS.101 or g.27487.CDS.1432 or g.27487.CDS.36 or g.27487.CDS.1702

33. 2-methylpropionyl-ACPmalonyl-[acyl-carrier-protein] C-acyltransferase (decarboxylating), EC 2.3.1.41
   2-methylpropionyl-ACP,isobutyryl-ACP + H+ + Malonyl-[acyl-carrier protein] => 4-methyl-3-oxo-pentanoyl-ACP + acyl carrier protein + CO2  (cytoplasm)
   Genes: g.27487.CDS.2035 and (g.27487.CDS.2507 or g.27487.CDS.2932 or g.27487.CDS.3205 or g.27487.CDS.283)

34. 4-methyl-3-oxo-pentanoyl-ACPNADP+ oxidoreductase, EC 1.1.1.100
   4-methyl-3-oxo-pentanoyl-ACP + H+ + NADPH <=> 4-methyl-3-hydroxy-pentanoyl-ACP + NADP+  (cytoplasm)
   Genes: g.27487.CDS.1702 or g.27487.CDS.1432 or g.27487.CDS.101 or g.27487.CDS.3074 or g.27487.CDS.36

35. 3-methylbutanoyl-ACPmalonyl-[acyl-carrier-protein] C-acyltransferase (decarboxylating), EC 2.3.1.41
   3-methylbutanoyl-ACP,isovaleryl-ACP + H+ + Malonyl-[acyl-carrier protein] => 5-methyl-3-oxo-hexanoyl-ACP + acyl carrier protein + CO2  (cytoplasm)
   Genes: g.27487.CDS.2035 and (g.27487.CDS.3205 or g.27487.CDS.283 or g.27487.CDS.2932 or g.27487.CDS.2507)

36. 5-methyl-3-oxo-hexanoyl-ACPNADP+ oxidoreductase, EC 1.1.1.100
   5-methyl-3-oxo-hexanoyl-ACP + H+ + NADPH <=> 5-methyl-3-hydroxy-hexanoyl-ACP + NADP+  (cytoplasm)
   Genes: g.27487.CDS.36 or g.27487.CDS.101 or g.27487.CDS.3074 or g.27487.CDS.1432 or g.27487.CDS.1702

37. 5-methyl-3-hydroxy-hexanoyl-ACP hydro-lyase, EC 4.2.1.59
   5-methyl-3-hydroxy-hexanoyl-ACP => 5-methyl-trans-hex-2-enoyl-ACP + H2O  (cytoplasm)

38. 5-methyl-trans-hex-2-enoyl-ACPNAD+ oxidoreductase (A-specific), EC 1.3.1.9
   5-methyl-trans-hex-2-enoyl-ACP + H+ + NADH => 5-methyl-hexanoyl-ACP + NAD+  (cytoplasm)
   Genes: g.27487.CDS.1951

39. 5-methyl-hexanoyl-ACPmalonyl-[acyl-carrier-protein] C-acyltransferase (decarboxylating), EC 2.3.1.41
   5-methyl-hexanoyl-ACP + H+ + Malonyl-[acyl-carrier protein] => 7-methyl-3-oxo-octanoyl-ACP + acyl carrier protein + CO2  (cytoplasm)
   Genes: (g.27487.CDS.283 or g.27487.CDS.3205 or g.27487.CDS.2932 or g.27487.CDS.2507) and g.27487.CDS.2035

40. 7-methyl-3-oxo-octanoyl-ACPNADP+ oxidoreductase, EC 1.1.1.100
   7-methyl-3-oxo-octanoyl-ACP + H+ + NADPH <=> 7-methyl-3-hydroxy-octanoyl-ACP + NADP+  (cytoplasm)
   Genes: g.27487.CDS.101 or g.27487.CDS.3074 or g.27487.CDS.1432 or g.27487.CDS.36 or g.27487.CDS.1702

41. 7-methyl-3-hydroxy-octanoyl-ACP hydro-lyase, EC 4.2.1.59
   7-methyl-3-hydroxy-octanoyl-ACP => 7-methyl-trans-oct-2-enoyl-ACP + H2O  (cytoplasm)

42. 7-methyl-trans-oct-2-enoyl-ACPNAD+ oxidoreductase (A-specific), EC 1.3.1.9
   7-methyl-trans-oct-2-enoyl-ACP + H+ + NADH => 7-methyl-octanoyl-ACP + NAD+  (cytoplasm)
   Genes: g.27487.CDS.1951

43. 7-methyl-octanoyl-ACPmalonyl-[acyl-carrier-protein] C-acyltransferase (decarboxylating), EC 2.3.1.41
   7-methyl-octanoyl-ACP + H+ + Malonyl-[acyl-carrier protein] => 9-methyl-3-oxo-decanoyl-ACP + acyl carrier protein + CO2  (cytoplasm)
   Genes: (g.27487.CDS.2507 or g.27487.CDS.2932 or g.27487.CDS.3205 or g.27487.CDS.283) and g.27487.CDS.2035

44. 9-methyl-3-oxo-decanoyl-ACPNADP+ oxidoreductase, EC 1.1.1.100
   9-methyl-3-oxo-decanoyl-ACP + H+ + NADPH <=> 9-methyl-3-hydroxy-decanoyl-ACP + NADP+  (cytoplasm)
   Genes: g.27487.CDS.36 or g.27487.CDS.1432 or g.27487.CDS.101 or g.27487.CDS.3074 or g.27487.CDS.1702

45. 9-methyl-3-hydroxy-decanoyl-ACP hydro-lyase, EC 4.2.1.59
   9-methyl-3-hydroxy-decanoyl-ACP => 9-methyl-trans-dec-2-enoyl-ACP + H2O  (cytoplasm)

46. 9-methyl-trans-dec-2-enoyl-ACPNAD+ oxidoreductase (A-specific), EC 1.3.1.9
   9-methyl-trans-dec-2-enoyl-ACP + H+ + NADH => 9-methyl-decanoyl-ACP + NAD+  (cytoplasm)
   Genes: g.27487.CDS.1951

47. 9-methyl-decanoyl-ACPmalonyl-[acyl-carrier-protein] C-acyltransferase (decarboxylating), EC 2.3.1.41
   9-methyl-decanoyl-ACP + H+ + Malonyl-[acyl-carrier protein] => 11-methyl-3-oxo-dodecanoyl-ACP + acyl carrier protein + CO2  (cytoplasm)
   Genes: g.27487.CDS.2035 and (g.27487.CDS.2932 or g.27487.CDS.2507 or g.27487.CDS.3205 or g.27487.CDS.283)

48. 11-methyl-3-oxo-dodecanoyl-ACPNADP+ oxidoreductase, EC 1.1.1.100
   11-methyl-3-oxo-dodecanoyl-ACP + H+ + NADPH <=> 11-methyl-3-hydroxy-dodecanoyl-ACP + NADP+  (cytoplasm)
   Genes: g.27487.CDS.1702 or g.27487.CDS.36 or g.27487.CDS.101 or g.27487.CDS.3074 or g.27487.CDS.1432

49. 11-methyl-3-hydroxy-dodecanoyl-ACP hydro-lyase, EC 4.2.1.59
   11-methyl-3-hydroxy-dodecanoyl-ACP => 11-methyl-trans-dodec-2-enoyl-ACP + H2O  (cytoplasm)

50. 11-methyl-trans-dodec-2-enoyl-ACPNAD+ oxidoreductase (A-specific), EC 1.3.1.9
   11-methyl-trans-dodec-2-enoyl-ACP + H+ + NADH => 11-methyl-dodecanoyl-ACP + NAD+  (cytoplasm)
   Genes: g.27487.CDS.1951

51. 4-methyl-3-oxo-hexanoyl-ACPmalonyl-[acyl-carrier-protein] C-acyltransferase (decarboxylating), EC 2.3.1.41
   2-methylbutanoyl-ACP,2-methylbutyryl-ACP + H+ + Malonyl-[acyl-carrier protein] => 4-methyl-3-oxo-hexanoyl-ACP + acyl carrier protein + CO2  (cytoplasm)
   Genes: (g.27487.CDS.2507 or g.27487.CDS.2932 or g.27487.CDS.283 or g.27487.CDS.3205) and g.27487.CDS.2035

52. 4-methyl-3-oxo-hexanoyl-ACPNADP+ oxidoreductase, EC 1.1.1.100
   4-methyl-3-oxo-hexanoyl-ACP + H+ + NADPH <=> 4-methyl-3-hydroxy-hexanoyl-ACP + NADP+  (cytoplasm)
   Genes: g.27487.CDS.1432 or g.27487.CDS.3074 or g.27487.CDS.101 or g.27487.CDS.36 or g.27487.CDS.1702

53. 4-methyl-3-hydroxy-hexanoyl-ACP hydro-lyase, EC 4.2.1.59
   4-methyl-3-hydroxy-hexanoyl-ACP => 4-methyl-trans-hex-2-enoyl-ACP + H2O  (cytoplasm)

54. 4-methyl-trans-hex-2-enoyl-ACPNAD+ oxidoreductase (A-specific), EC 1.3.1.9
   4-methyl-trans-hex-2-enoyl-ACP + H+ + NADH => 4-methyl-hexanoyl-ACP + NAD+  (cytoplasm)
   Genes: g.27487.CDS.1951

55. 4-methyl-hexanoyl-ACPmalonyl-[acyl-carrier-protein] C-acyltransferase (decarboxylating), EC 2.3.1.41
   4-methyl-hexanoyl-ACP + H+ + Malonyl-[acyl-carrier protein] => 6-methyl-3-oxo-octanoyl-ACP + acyl carrier protein + CO2  (cytoplasm)
   Genes: (g.27487.CDS.2507 or g.27487.CDS.2932 or g.27487.CDS.3205 or g.27487.CDS.283) and g.27487.CDS.2035

56. 6-methyl-3-oxo-octanoyl-ACPNADP+ oxidoreductase, EC 1.1.1.100
   6-methyl-3-oxo-octanoyl-ACP + H+ + NADPH <=> 6-methyl-3-hydroxy-octanoyl-ACP + NADP+  (cytoplasm)
   Genes: g.27487.CDS.1702 or g.27487.CDS.1432 or g.27487.CDS.101 or g.27487.CDS.3074 or g.27487.CDS.36

57. 6-methyl-3-hydroxy-octanoyl-ACP hydro-lyase, EC 4.2.1.59
   6-methyl-3-hydroxy-octanoyl-ACP => 6-methyl-trans-oct-2-enoyl-ACP + H2O  (cytoplasm)

58. 6-methyl-trans-oct-2-enoyl-ACPNAD+ oxidoreductase (A-specific), EC 1.3.1.9
   6-methyl-trans-oct-2-enoyl-ACP + H+ + NADH => 6-methyl-octanoyl-ACP + NAD+  (cytoplasm)
   Genes: g.27487.CDS.1951

59. 6-methyl-octanoyl-ACPmalonyl-[acyl-carrier-protein] C-acyltransferase (decarboxylating), EC 2.3.1.41
   6-methyl-octanoyl-ACP + H+ + Malonyl-[acyl-carrier protein] => 8-methyl-3-oxo-decanoyl-ACP + acyl carrier protein + CO2  (cytoplasm)
   Genes: g.27487.CDS.2035 and (g.27487.CDS.2932 or g.27487.CDS.2507 or g.27487.CDS.3205 or g.27487.CDS.283)

60. 8-methyl-3-oxo-decanoyl-ACPNADP+ oxidoreductase, EC 1.1.1.100
   8-methyl-3-oxo-decanoyl-ACP + H+ + NADPH <=> 8-methyl-3-hydroxy-decanoyl-ACP + NADP+  (cytoplasm)
   Genes: g.27487.CDS.1702 or g.27487.CDS.36 or g.27487.CDS.101 or g.27487.CDS.3074 or g.27487.CDS.1432

61. 8-methyl-3-hydroxy-decanoyl-ACP hydro-lyase, EC 4.2.1.59
   8-methyl-3-hydroxy-decanoyl-ACP => 8-methyl-trans-dec-2-enoyl-ACP + H2O  (cytoplasm)

62. 8-methyl-trans-dec-2-enoyl-ACPNAD+ oxidoreductase (A-specific), EC 1.3.1.9
   8-methyl-trans-dec-2-enoyl-ACP + H+ + NADH => 8-methyl-decanoyl-ACP + NAD+  (cytoplasm)
   Genes: g.27487.CDS.1951

63. 8-methyl-decanoyl-ACPmalonyl-[acyl-carrier-protein] C-acyltransferase (decarboxylating), EC 2.3.1.41
   8-methyl-decanoyl-ACP + H+ + Malonyl-[acyl-carrier protein] => 10-methyl-3-oxo-dodecanoyl-ACP + acyl carrier protein + CO2  (cytoplasm)
   Genes: (g.27487.CDS.3205 or g.27487.CDS.283 or g.27487.CDS.2932 or g.27487.CDS.2507) and g.27487.CDS.2035

64. 10-methyl-3-oxo-dodecanoyl-ACPNADP+ oxidoreductase, EC 1.1.1.100
   10-methyl-3-oxo-dodecanoyl-ACP + H+ + NADPH <=> 10-methyl-3-hydroxy-dodecanoyl-ACP + NADP+  (cytoplasm)
   Genes: g.27487.CDS.1702 or g.27487.CDS.3074 or g.27487.CDS.101 or g.27487.CDS.1432 or g.27487.CDS.36

65. 10-methyl-3-hydroxy-dodecanoyl-ACP hydro-lyase, EC 4.2.1.59
   10-methyl-3-hydroxy-dodecanoyl-ACP => 10-methyl-trans-dodec-2-enoyl-ACP + H2O  (cytoplasm)

66. 10-methyl-trans-dodec-2-enoyl-ACPNAD+ oxidoreductase (A-specific), EC 1.3.1.9
   10-methyl-trans-dodec-2-enoyl-ACP + H+ + NADH => 10-methyl-dodecanoyl-ACP + NAD+  (cytoplasm)
   Genes: g.27487.CDS.1951

67. 4-methyl-pentanoyl-ACPmalonyl-[acyl-carrier-protein] C-acyltransferase (decarboxylating), EC 2.3.1.41
   4-methyl-pentanoyl-ACP + H+ + Malonyl-[acyl-carrier protein] => 6-methyl-3-oxo-heptanoyl-ACP + acyl carrier protein + CO2  (cytoplasm)
   Genes: (g.27487.CDS.3205 or g.27487.CDS.283 or g.27487.CDS.2507 or g.27487.CDS.2932) and g.27487.CDS.2035

68. 6-methyl-3-oxo-heptanoyl-ACPNADP+ oxidoreductase, EC 1.1.1.100
   6-methyl-3-oxo-heptanoyl-ACP + H+ + NADPH <=> 6-methyl-3-hydroxy-heptanoyl-ACP + NADP+  (cytoplasm)
   Genes: g.27487.CDS.3074 or g.27487.CDS.101 or g.27487.CDS.1432 or g.27487.CDS.36 or g.27487.CDS.1702

69. 3-oxoacyl-[acyl-carrier-protein] synthase (n-C6:0), EC 2.3.1.41
   Butyryl-ACP (n-C4:0ACP) + H+ + Malonyl-[acyl-carrier protein] => 3-Oxohexanoyl-[acyl-carrier protein] + acyl carrier protein + CO2  (cytoplasm)
   Genes: g.27487.CDS.2035 and (g.27487.CDS.2932 or g.27487.CDS.2507 or g.27487.CDS.283 or g.27487.CDS.3205)

70. 3-oxoacyl-[acyl-carrier-protein] reductase (n-C6:0), EC 1.1.1.100
   3-Oxohexanoyl-[acyl-carrier protein] + H+ + NADPH <=> (R)-3-Hydroxyhexanoyl-[acyl-carrier protein] + NADP+  (cytoplasm)
   Genes: g.27487.CDS.1702 or g.27487.CDS.36 or g.27487.CDS.3074 or g.27487.CDS.101 or g.27487.CDS.1432

71. 6-methyl-heptanoyl-ACPmalonyl-[acyl-carrier-protein] C-acyltransferase (decarboxylating), EC 2.3.1.41
   6-methyl-heptanoyl-ACP + H+ + Malonyl-[acyl-carrier protein] => 8-methyl-3-oxo-nonanoyl-ACP + acyl carrier protein + CO2  (cytoplasm)
   Genes: g.27487.CDS.2035 and (g.27487.CDS.2932 or g.27487.CDS.2507 or g.27487.CDS.283 or g.27487.CDS.3205)

72. 8-methyl-3-oxo-nonanoyl-ACPNADP+ oxidoreductase, EC 1.1.1.100
   8-methyl-3-oxo-nonanoyl-ACP + H+ + NADPH <=> 8-methyl-3-hydroxy-nonanoyl-ACP + NADP+  (cytoplasm)
   Genes: g.27487.CDS.1702 or g.27487.CDS.36 or g.27487.CDS.101 or g.27487.CDS.3074 or g.27487.CDS.1432

73. 3-oxoacyl-[acyl-carrier-protein] synthase (n-C8:0), EC 2.3.1.41
   H+ + Hexanoyl-ACP (n-C6:0ACP) + Malonyl-[acyl-carrier protein] => 3-Oxooctanoyl-[acyl-carrier protein] + acyl carrier protein + CO2  (cytoplasm)
   Genes: g.27487.CDS.2035 and (g.27487.CDS.2932 or g.27487.CDS.2507 or g.27487.CDS.283 or g.27487.CDS.3205)

74. 3-oxoacyl-[acyl-carrier-protein] reductase (n-C8:0), EC 1.1.1.100
   3-Oxooctanoyl-[acyl-carrier protein] + H+ + NADPH <=> (R)-3-Hydroxyoctanoyl-[acyl-carrier protein] + NADP+  (cytoplasm)
   Genes: g.27487.CDS.3074 or g.27487.CDS.101 or g.27487.CDS.1432 or g.27487.CDS.36 or g.27487.CDS.1702

75. 8-methyl-nonanoyl-ACPmalonyl-[acyl-carrier-protein] C-acyltransferase (decarboxylating), EC 2.3.1.41
   8-methyl-nonanoyl-ACP + H+ + Malonyl-[acyl-carrier protein] => 10-methyl-3-oxo-undecanoyl-ACP + acyl carrier protein + CO2  (cytoplasm)
   Genes: (g.27487.CDS.2932 or g.27487.CDS.2507 or g.27487.CDS.283 or g.27487.CDS.3205) and g.27487.CDS.2035

76. 10-methyl-3-oxo-undecanoyl-ACPNADP+ oxidoreductase, EC 1.1.1.100
   10-methyl-3-oxo-undecanoyl-ACP + H+ + NADPH <=> 10-methyl-3-hydroxy-undecanoyl-ACP + NADP+  (cytoplasm)
   Genes: g.27487.CDS.1702 or g.27487.CDS.1432 or g.27487.CDS.3074 or g.27487.CDS.101 or g.27487.CDS.36

77. beta-ketoacyl-ACP synthase, EC 2.3.1.41
   Acetyl-ACP + H+ + Malonyl-[acyl-carrier protein] => acyl carrier protein + Acetoacetyl-ACP + CO2  (cytoplasm)
   Genes: g.27487.CDS.2035 and (g.27487.CDS.2507 or g.27487.CDS.2932 or g.27487.CDS.3205 or g.27487.CDS.283)

78. 3-oxoacyl-[acyl-carrier-protein] reductase (n-C4:0), EC 1.1.1.100
   Acetoacetyl-ACP + H+ + NADPH <=> (3R)-3-Hydroxyacyl-[acyl-carrier protein] + NADP+  (cytoplasm)
   Genes: g.27487.CDS.101 or g.27487.CDS.3074 or g.27487.CDS.1432 or g.27487.CDS.36 or g.27487.CDS.1702

79. 10-methyl-trans-undec-2-enoyl-ACPNAD+ oxidoreductase (A-specific), EC 1.3.1.9
   10-methyl-trans-undec-2-enoyl-ACP + H+ + NADH => 10-methyl-undecanoyl-ACP + NAD+  (cytoplasm)
   Genes: g.27487.CDS.1951

80. enoyl-[acyl-carrier-protein] reductase (NADH) (n-C12:0), EC 1.3.1.9
   H+ + NADH + trans-Dodec-2-enoyl-[acyl-carrier protein] => Dodecanoyl-ACP (n-C12:0ACP) + NAD+  (cytoplasm)
   Genes: g.27487.CDS.1951

81. 12-methyl-trans-tridec-2-enoyl-ACPNAD+ oxidoreductase (A-specific), EC 1.3.1.9
   12-methyl-trans-tridec-2-enoyl-ACP + H+ + NADH => 12-methyl-tridecanoyl-ACP + NAD+  (cytoplasm)
   Genes: g.27487.CDS.1951

82. enoyl-[acyl-carrier-protein] reductase (NADH) (n-C14:0), EC 1.3.1.9
   H+ + NADH + trans-Tetradec-2-enoyl-[acyl-carrier protein] => Myristoyl-ACP (n-C14:0ACP) + NAD+  (cytoplasm)
   Genes: g.27487.CDS.1951

83. 14-methyl-trans-pentadec-2-enoyl-ACPNAD+ oxidoreductase (A-specific), EC 1.3.1.9
   14-methyl-trans-pentadec-2-enoyl-ACP + H+ + NADH => 14-methyl-pentadecanoyl-ACP + NAD+  (cytoplasm)
   Genes: g.27487.CDS.1951

84. enoyl-[acyl-carrier-protein] reductase (NADH) (n-C16:0), EC 1.3.1.9
   H+ + NADH + trans-Hexadec-2-enoyl-[acyl-carrier protein] => NAD+ + Palmitoyl-ACP (n-C16:0ACP)  (cytoplasm)
   Genes: g.27487.CDS.1951

85. enoyl-[acyl-carrier-protein] reductase (NADH) (n-C18:0), EC 1.3.1.9
   H+ + NADH + trans-octadec-2-enoyl-[acyl-carrier protein] => NAD+ + Octadecanoyl-ACP (n-C18:0ACP)  (cytoplasm)
   Genes: g.27487.CDS.1951

86. enoyl-[acyl-carrier-protein] reductase (NADH) (n-C4:0), EC 1.3.1.9
   But-2-enoyl-[acyl-carrier protein] + H+ + NADH => Butyryl-ACP (n-C4:0ACP) + NAD+  (cytoplasm)
   Genes: g.27487.CDS.1951

87. 4-methyl-trans-pent-2-enoyl-ACPNAD+ oxidoreductase (A-specific), EC 1.3.1.9
   4-methyl-trans-pent-2-enoyl-ACP + H+ + NADH => 4-methyl-pentanoyl-ACP + NAD+  (cytoplasm)
   Genes: g.27487.CDS.1951

88. enoyl-[acyl-carrier-protein] reductase (NADH) (n-C6:0), EC 1.3.1.9
   H+ + NADH + trans-Hex-2-enoyl-[acyl-carrier protein] => Hexanoyl-ACP (n-C6:0ACP) + NAD+  (cytoplasm)
   Genes: g.27487.CDS.1951

89. 6-methyl-trans-hept-2-enoyl-ACPNAD+ oxidoreductase (A-specific), EC 1.3.1.9
   6-methyl-trans-hept-2-enoyl-ACP + H+ + NADH => 6-methyl-heptanoyl-ACP + NAD+  (cytoplasm)
   Genes: g.27487.CDS.1951

90. enoyl-[acyl-carrier-protein] reductase (NADH) (n-C8:0), EC 1.3.1.9
   H+ + NADH + trans-Oct-2-enoyl-[acyl-carrier protein] => NAD+ + Octanoyl-ACP (n-C8:0ACP)  (cytoplasm)
   Genes: g.27487.CDS.1951

91. 8-methyl-trans-non-2-enoyl-ACPNAD+ oxidoreductase (A-specific), EC 1.3.1.9
   8-methyl-trans-non-2-enoyl-ACP + H+ + NADH => 8-methyl-nonanoyl-ACP + NAD+  (cytoplasm)
   Genes: g.27487.CDS.1951

92. 3-hydroxyacyl-CoA ((R)-3-hydroxybutanoyl-CoA), EC 4.2.1.55
   (R)-3-hydroxybutanoyl-CoA(4-) <=> crotonoyl-CoA(4-) + H2O  (cytoplasm)
   Genes: g.27487.CDS.2352

93. fatty-acid--CoA ligase (tetradecanoate)
   ATP + CoA + tetradecanoate (n-C14:0) <=> AMP + Diphosphate + Tetradecanoyl-CoA (n-C14:0CoA)  (cytoplasm)
   Genes: g.27487.CDS.899 or g.27487.CDS.437 or g.27487.CDS.376 or g.27487.CDS.2848 or g.27487.CDS.703

94. C160 Fatty Acid Activation, EC 6.2.1.3
   ATP + CoA + Hexadecanoate (n-C16:0) => AMP + Palmitoyl-CoA (n-C16:0CoA) + Diphosphate  (cytoplasm)
   Genes: g.27487.CDS.2848 or g.27487.CDS.703 or g.27487.CDS.437 or g.27487.CDS.376 or g.27487.CDS.899

95. Fatty-Acid- Coenzyme A Ligase (Hexadecenoate)
   ATP + CoA + Hexadecenoate (n-C16:1) <=> AMP + Hexadecenoyl-CoA (n-C16:1CoA) + Diphosphate  (cytoplasm)
   Genes: g.27487.CDS.2848 or g.27487.CDS.703 or g.27487.CDS.899 or g.27487.CDS.437 or g.27487.CDS.376

96. C180 Fatty Acid Activation, EC 6.2.1.3
   ATP + CoA + octadecanoate (n-C18:0) => AMP + Diphosphate + Stearoyl-CoA (n-C18:0CoA)  (cytoplasm)
   Genes: g.27487.CDS.899 or g.27487.CDS.376 or g.27487.CDS.437 or g.27487.CDS.2848 or g.27487.CDS.703

97. C181 Fatty Acid Activation, EC 6.2.1.3
   ATP + CoA + octadecenoate (n-C18:1) => AMP + Octadecenoyl-CoA (n-C18:1CoA) + Diphosphate  (cytoplasm)
   Genes: g.27487.CDS.703 or g.27487.CDS.2848 or g.27487.CDS.437 or g.27487.CDS.376 or g.27487.CDS.899

98. fatty-acid--CoA ligase (ANTEISO15), EC 6.2.1.3
   ATP + CoA + Fatty acid (Anteiso-C15:0) <=> fa4coa,Anteiso-C15:0 CoA Anteisopentadecanoyl-CoA + AMP + Diphosphate  (cytoplasm)
   Genes: g.27487.CDS.899 or g.27487.CDS.437 or g.27487.CDS.376 or g.27487.CDS.2848 or g.27487.CDS.703

99. fatty-acid--CoA ligase (ANTEISO17), EC 6.2.1.3
   ATP + CoA + Fatty acid (Anteiso-C17:0) <=> fa12coa,Anteiso-C17:0 CoA Anteisoheptadecanoyl-CoA + AMP + Diphosphate  (cytoplasm)
   Genes: g.27487.CDS.703 or g.27487.CDS.2848 or g.27487.CDS.899 or g.27487.CDS.376 or g.27487.CDS.437

100. fatty-acid--CoA ligase (ISO14), EC 6.2.1.3
   ATP + CoA + Fatty acid (Iso-C14:0) <=> AMP + fa1coa,Iso-C14:0 CoA Isotetradecanoyl-CoA + Diphosphate  (cytoplasm)
   Genes: g.27487.CDS.376 or g.27487.CDS.437 or g.27487.CDS.899 or g.27487.CDS.2848 or g.27487.CDS.703

101. fatty-acid--CoA ligase (ISO15), EC 6.2.1.3
   ATP + CoA + Fatty acid (Iso-C15:0) <=> AMP + fa3coa,Iso-C15:0 CoA Isopentadecanoyl-CoA + Diphosphate  (cytoplasm)
   Genes: g.27487.CDS.437 or g.27487.CDS.376 or g.27487.CDS.899 or g.27487.CDS.2848 or g.27487.CDS.703

102. fatty-acid--CoA ligase (ISO16), EC 6.2.1.3
   ATP + CoA + Fatty acid (iso-C16:0) <=> AMP + fa6coa,Iso-C16:0 CoA Isohexadecanoyl-CoA + Diphosphate  (cytoplasm)
   Genes: g.27487.CDS.2848 or g.27487.CDS.703 or g.27487.CDS.899 or g.27487.CDS.376 or g.27487.CDS.437

103. fatty-acid--CoA ligase (ISO17), EC 6.2.1.3
   ATP + CoA + Fatty acid (Iso-C17:0) <=> AMP + fa11coa, Iso-C17:0 CoA Isoheptadecanoyl-CoA + Diphosphate  (cytoplasm)
   Genes: g.27487.CDS.2848 or g.27487.CDS.703 or g.27487.CDS.376 or g.27487.CDS.437 or g.27487.CDS.899

104. 3-hydroxyacyl-CoA dehydrogenase (acetoacetyl-CoA), EC 1.1.1.35
   Acetoacetyl-CoA + H+ + NADH <=> (S)-3-hydroxybutanoyl-CoA(4-) + NAD+  (cytoplasm)
   Genes: (unknown gene and g.27487.CDS.2754) or g.27487.CDS.2754

105. 3-hydroxyacyl-CoA dehydrogenase (3-oxohexanoyl-CoA), EC 1.1.1.35
   3-Oxohexanoyl-CoA + H+ + NADH <=> (S)-3-Hydroxyhexanoyl-CoA + NAD+  (cytoplasm)
   Genes: (g.27487.CDS.2754 and unknown gene) or g.27487.CDS.2754

106. 3-hydroxyacyl-CoA dehydrogenase (3-oxooctanoyl-CoA), EC 1.1.1.35
   3-Oxooctanoyl-CoA + H+ + NADH <=> (S)-3-Hydroxyoctanoyl-CoA + NAD+  (cytoplasm)
   Genes: (unknown gene and g.27487.CDS.2754) or g.27487.CDS.2754

107. 3-hydroxyacyl-CoA dehydrogenase (3-oxodecanoyl-CoA), EC 1.1.1.35
   3-Oxodecanoyl-CoA + H+ + NADH <=> (S)-3-Hydroxydecanoyl-CoA + NAD+  (cytoplasm)
   Genes: (g.27487.CDS.2754 and unknown gene) or g.27487.CDS.2754

108. 3-hydroxyacyl-CoA dehydrogenase (3-oxododecanoyl-CoA), EC 1.1.1.35
   3-Oxododecanoyl-CoA + H+ + NADH <=> (S)-3-Hydroxydodecanoyl-CoA + NAD+  (cytoplasm)
   Genes: (g.27487.CDS.2754 and unknown gene) or g.27487.CDS.2754

109. 3-hydroxyacyl-CoA dehydrogenase (3-oxotetradecanoyl-CoA), EC 1.1.1.35
   3-Oxotetradecanoyl-CoA + H+ + NADH <=> (S)-3-Hydroxytetradecanoyl-CoA + NAD+  (cytoplasm)
   Genes: (unknown gene and g.27487.CDS.2754) or g.27487.CDS.2754

110. 3-hydroxyacyl-CoA dehydrogenase (3-oxohexadecanoyl-CoA), EC 1.1.1.35
   3-oxopalmitoyl-CoA(4-) + H+ + NADH <=> (S)-3-Hydroxyhexadecanoyl-CoA + NAD+  (cytoplasm)
   Genes: (g.27487.CDS.2754 and unknown gene) or g.27487.CDS.2754

111. 3-hydroxyacyl-CoA dehydrogenase (2-Methylacetoacetyl-CoA), EC 1.1.1.35
   (2S,3S)-3-hydroxy-2-methylbutanoyl-CoA(4-) + NAD+ <=> 2-methylacetoacetyl-CoA(4-) + H+ + NADH  (cytoplasm)
   Genes: (g.27487.CDS.2754 and unknown gene) or g.27487.CDS.2754

112. 3-hydroxyadipyl-CoA dehydrogenase (NADH), EC 1.1.1.35
   (3S)-3-Hydroxyadipyl-CoA + NAD+ => H+ + NADH + 3-Oxoadipyl-CoA  (cytoplasm)
   Genes: (g.27487.CDS.2754 and unknown gene) or g.27487.CDS.2754

Genes: g.27487.CDS.101, g.27487.CDS.3074, g.27487.CDS.1432, g.27487.CDS.36, g.27487.CDS.1702, g.27487.CDS.283, g.27487.CDS.3205, g.27487.CDS.2507, g.27487.CDS.2932, g.27487.CDS.2035, g.27487.CDS.1951, g.27487.CDS.2352, g.27487.CDS.899, g.27487.CDS.437, g.27487.CDS.376, g.27487.CDS.2848, g.27487.CDS.703, g.27487.CDS.2754

Subsystem: Fatty acid synthesis